One subsystem of AGORA2 Eikenella corrodens ATCC 23834, a genome-scale metabolic model of Eikenella corrodens ATCC 23834, version 2.01: 11 reactions and 12 genes.

reaction | equation | compartment | EC | gene rule | PMID
4-hydroxy-tetrahydrodipicolinate synthase | L-Aspartate 4-semialdehyde + Pyruvate <=> 4-hydroxy-tetrahydrodipicolinate + H2O + H+ | cytosol | - | 546274.4.769.peg | -
4-hydroxy-tetrahydrodipicolinate reductase | 4-hydroxy-tetrahydrodipicolinate + H+ + NADH <=> H2O + NAD+ + 2,3,4,5-Tetrahydrodipicolinate | cytosol | - | 546274.4.1541.peg | -
2,3,4,5-Tetrahydrodipicolinate conversion to L-2-Amino-6-oxopimelate (spontaneous) | H2O + H+ + 2,3,4,5-Tetrahydrodipicolinate => L-2-Amino-6-oxopimelate | cytosol | - | - | -
tetrahydrodipicolinate succinylase | H2O + Succinyl-CoA + 2,3,4,5-Tetrahydrodipicolinate => CoA + N-Succinyl-2-L-amino-6-oxoheptanedioate | cytosol | 2.3.1.117 | 546274.4.1546.peg | -
succinyldiaminopimelate transaminase | 2-Oxoglutarate + N-Succinyl-LL-2,6-diaminoheptanedioate <=> L-glutamate + N-Succinyl-2-L-amino-6-oxoheptanedioate | cytosol | 2.6.1.17 | 546274.4.325_10.peg | -
Lysine biosynthesis AAA pathway 2/AcetylCoA to Lysine | N2-Acetyl-L-aminoadipyl-delta-phosphate + NADPH => N2-Acetyl-L-aminoadipate semialdehyde + NADP+ + phosphate | cytosol | - | g.2194.peg.1346 | -
N-acetyl-L,L-diaminopimelate deacetylase | H2O + N6-Acetyl-LL-2,6-diaminoheptanedioate <=> LL-2,6-Diaminoheptanedioate + Acetate | cytosol | 3.5.1.47 | 546274.4.671_17.peg | -
diaminopimelate epimerase | LL-2,6-Diaminoheptanedioate <=> meso-2,6-Diaminoheptanedioate | cytosol | 5.1.1.7 | g.2194.peg.1460 | -
diaminopimelate decarboxylase | meso-2,6-Diaminoheptanedioate + H+ => CO2 + L-lysine | cytosol | 4.1.1.20 | 546274.4.1267_21.peg or 546274.4.1967_22.peg or 546274.4.1970_21.peg | -
lysine decarboxylase | H+ + L-lysine => 1,5-Diaminopentane + CO2 | cytosol | 4.1.1.18 | g.2194.peg.1795 | -
succinyl-diaminopimelate desuccinylase | H2O + N-Succinyl-LL-2,6-diaminoheptanedioate => LL-2,6-Diaminoheptanedioate + Succinate | cytosol | 3.5.1.18 | 546274.4.1627.peg | -

Subsystem: Lysine metabolism